Pathway: Bacterial secretion system - Diaphorobacter aerolatus
KEGG pathway daer03070
Organism: Diaphorobacter aerolatus (Prokaryotes > Bacteria > Betaproteobacteria > Diaphorobacter)
Derived from the reference map by orthology, which does not show that the pathway is active here.
Class: Environmental Information Processing > Membrane transport

Gram-negative bacteria secrete a wide range of proteins whose functions include biogenesis of organelles, such as pilli and flagella, nutrient acquisition, virulence, and efflux of drugs and other toxins. Six distinct secretion systems have been shown to mediate protein export through the inner and outer membranes of Gram-negative bacteria. These pathways are highly conserved throughout the Gram-negative bacterial species. In Gram-positive bacteria, secreted proteins are commonly translocated across the single membrane by the Sec pathway or the two-arginine (Tat) pathway.

## Genes
* gspD (H9K75_08500): type II secretion system secretin GspD [K02453]
* gspD (H9K75_08945): type II secretion system secretin GspD [K02453]
* H9K75_08455: general secretion pathway protein C [K02452]
* gspF (H9K75_08520): type II secretion system inner membrane protein GspF [K02455]
* H9K75_08990: type II secretion system F family protein [K02455]
* gspG (H9K75_08460): type II secretion system major pseudopilin GspG [K02456]
* gspG (H9K75_08985): type II secretion system major pseudopilin GspG [K02456]
* H9K75_08465: prepilin-type N-terminal cleavage/methylation domain-containing protein [K02457]
* H9K75_08980: prepilin-type N-terminal cleavage/methylation domain-containing protein [K02457]
* gspI (H9K75_08470): type II secretion system minor pseudopilin GspI [K02458]
* H9K75_08975: prepilin-type N-terminal cleavage/methylation domain-containing protein [K02458]
* H9K75_08475: prepilin-type N-terminal cleavage/methylation domain-containing protein [K02459]
* H9K75_08970: prepilin-type N-terminal cleavage/methylation domain-containing protein [K02459]
* H9K75_08965: general secretion pathway protein GspK [K02460]
* H9K75_08960: PilN domain-containing protein [K02461]
* H9K75_08490: type II secretion system protein M [K02462]
* H9K75_08955: type II secretion system protein M [K02462]
* tadA (H9K75_08505): Flp pilus assembly complex ATPase component TadA [K02454; EC 7.4.2.8]
* tadA (H9K75_08995): Flp pilus assembly complex ATPase component TadA [K02454; EC 7.4.2.8]
* secE (H9K75_15405): preprotein translocase subunit SecE [K03073]
* yajC (H9K75_14715): preprotein translocase subunit YajC [K03210]
* yidC (H9K75_13855): membrane protein insertase YidC [K03217]
* secA (H9K75_07250): preprotein translocase subunit SecA [K03070; EC 7.4.2.8]
* ftsY (H9K75_17065): signal recognition particle-docking protein FtsY [K03110]
* secB (H9K75_17170): protein-export chaperone SecB [K03071]
* ffh (H9K75_16530): signal recognition particle protein [K03106; EC 3.6.5.4]
* tatA (H9K75_07320): Sec-independent protein translocase subunit TatA [K03116]
* tatB (H9K75_07315): Sec-independent protein translocase subunit TatB [K03117]
* tatC (H9K75_07310): twin-arginine translocase subunit TatC [K03118]
* tssI (H9K75_03285): type VI secretion system tip protein VgrG [K11904]
* tssI (H9K75_13610): type VI secretion system tip protein VgrG [K11904]
* tssI (H9K75_14995): type VI secretion system tip protein VgrG [K11904]
* H9K75_02805: type VI secretion system tube protein Hcp [K11903]
* H9K75_03230: type VI secretion system tube protein Hcp [K11903]
* tssJ (H9K75_02740): type VI secretion system lipoprotein TssJ [K11906]
* tssJ (H9K75_03210): type VI secretion system lipoprotein TssJ [K11906]
* tssM (H9K75_02725): type VI secretion system membrane subunit TssM [K11891]
* H9K75_02730: DotU family type VI secretion system protein [K11892]
* tssH (H9K75_02845): type VI secretion system ATPase TssH [K11907]
* H9K75_03290: ATP-dependent Clp protease ATP-binding subunit [K11907]
